Organism: Zea mays
Source: MapMan bin assignment (PLAZA 5.0)

Genes assigned to this bin (1):
- LOC100279724 (uncharacterized LOC100279724)

MapMan bin: Multi-process regulation > phosphatidylinositol and inositol phosphate system > degradation > 5-phosphatase activities > type-IV inositol-polyphosphate 5-phosphatase
Identifier: 27.5.2.4.3
Parent bin: Multi-process regulation > phosphatidylinositol and inositol phosphate system > degradation > 5-phosphatase activities
